Metabolic network rhea_METJA of Methanocaldococcus jannaschii (strain ATCC 43067 / DSM 2661 / JAL-1 / JCM 10045 / NBRC 100440) (Methanococcus jannaschii): one group of reactions.

- superoxide reductase: reduced [rubredoxin] + superoxide <=> oxidized [rubredoxin] + H2O2 [generic compartment 1]. Genes: MJ_RS03950

Group: Oxidoreductases: acting on superoxide as acceptor (EC 1.15)
